Phenylacetate degradation in Acinetobacter gyllenbergii CIP 110306 = MTCC 11365

Class: Aromatic compound metabolism. Proteins placed by automatic annotation (unreviewed entries).

Member: phenylacetate--CoA ligase (EC 6.2.1.30). Genes: F957_01276 (A0A829HIV4)
  2-phenylacetate + ATP + CoA = phenylacetyl-CoA + AMP + diphosphate [RHEA:20956]
